Methane metabolism - Staphylococcus taiwanensis
KEGG pathway stas00680
Organism: Staphylococcus taiwanensis (Prokaryotes > Bacteria > Bacilli > Staphylococcus)
Projected from a reference pathway through KEGG orthologs, so not all of it need apply to this organism.
Class: Metabolism > Energy metabolism

Methane is metabolized principally by methanotrophs and methanogens in the global carbon cycle. Methanotrophs consume methane as the only source of carbon, while methanogens produce methane as a metabolic byproduct. Methylotrophs, which are microorganisms that can obtain energy for growth by oxidizing one-carbon compounds, such as methanol and methane, are situated between methanotrophs and methanogens. Methanogens can obtain energy for growth by converting a limited number of substrates to methane under anaerobic conditions. Three types of methanogenic pathways are known: CO2 to methane, methanol to methane, and acetate to methane. Methanogens use 2-mercaptoethanesulfonate (CoM; coenzyme M) as the terminal methyl carrier in methanogenesis and have four enzymes for CoM biosynthesis. Coenzyme B-Coenzyme M heterodisulfide reductase (Hdr), requiring for the final reaction steps of methanogenic pathway, is divided into two types: cytoplasmic HdrABC in most methanogens and membrane-bound HdrED in Methanosarcina species. In methanotrophs and methyltrophs methane is oxidized to form formaldehyde, which is at the diverging point for further oxidation to CO2 for energy source and assimilation for biosynthesis. There are three pathways that convert formaldehyde to C2 or C3 compounds: serine pathway, ribulose monophosphate pathway, and xylulose monophosphate pathway. The first two pathways are found in prokaryotes and the third is found in yeast. As a special case of methylotrophs, various amines can be used as carbon sources in trimethylamine metabolism.

## Formaldehyde assimilation, ribulose monophosphate pathway (module M00345, complete in this genome)
(1) D-Ribulose 5-phosphate + Formaldehyde <=> D-arabino-Hex-3-ulose 6-phosphate (R05338, EC 4.1.2.43). Catalysed by 3-hexulose-6-phosphate synthase: hxlA (HYI43_10895).
(2) D-arabino-Hex-3-ulose 6-phosphate <=> D-Fructose 6-phosphate (R05339, EC 5.3.1.27). Catalysed by 6-phospho-3-hexuloisomerase: hxlB (HYI43_10890).
(3) D-Fructose 6-phosphate => D-Fructose 1,6-bisphosphate. ATP + D-Fructose 6-phosphate <=> ADP + D-Fructose 1,6-bisphosphate (R00756, EC 2.7.1.11). Catalysed by 6-phosphofructokinase 1: pfkA (HYI43_05680).
(4) D-Fructose 1,6-bisphosphate <=> D-Glyceraldehyde 3-phosphate. D-Fructose 1,6-bisphosphate <=> Glycerone phosphate + D-Glyceraldehyde 3-phosphate (R01068, EC 4.1.2.13). Catalysed by fructose-bisphosphate aldolase, class I: HYI43_02075; fructose-bisphosphate aldolase, class II: HYI43_04325.

## Further reactions
Glycine => L-Serine. 5,10-Methylenetetrahydrofolate + Glycine + H2O <=> Tetrahydrofolate + L-Serine (R00945, EC 2.1.2.1). Catalysed by glycine hydroxymethyltransferase: HYI43_04385.
2-Phospho-D-glycerate <=> Phosphoenolpyruvate. 2-Phospho-D-glycerate <=> Phosphoenolpyruvate + H2O (R00658, EC 4.2.1.11). Catalysed by enolase 1/2/3: eno (HYI43_09760).
Acetate <=> Acetyl phosphate. ATP + Acetate <=> ADP + Acetyl phosphate (R00315, EC 2.7.2.1). Catalysed by acetate kinase: HYI43_05615.
Acetyl phosphate <=> Acetyl-CoA. Acetyl-CoA + Orthophosphate <=> CoA + Acetyl phosphate (R00230, EC 2.3.1.8). Catalysed by phosphate acetyltransferase: pta (HYI43_10800).
Acetate <=> Acetyl-CoA. ATP + Acetate + CoA <=> AMP + Diphosphate + Acetyl-CoA (R00235, EC 6.2.1.1). Catalysed by acetyl-CoA synthetase: acsA (HYI43_05505).
D-Fructose 1,6-bisphosphate => D-Fructose 6-phosphate. D-Fructose 1,6-bisphosphate + H2O <=> D-Fructose 6-phosphate + Orthophosphate (R00762, EC 3.1.3.11). Catalysed by fructose-1,6-bisphosphatase III: HYI43_02605.
3-Phospho-D-glycerate => 3-Phosphonooxypyruvate. 3-Phospho-D-glycerate + NAD+ <=> 3-Phosphonooxypyruvate + NADH + H+ (R01513, EC 1.1.1.95). Catalysed by D-3-phosphoglycerate dehydrogenase / 2-oxoglutarate reductase: HYI43_05555.
L-Serine => 5,10-Methylenetetrahydromethanopterin. L-Serine + 5,6,7,8-Tetrahydromethanopterin <=> 5,10-Methylenetetrahydromethanopterin + Glycine + H2O (R09099, EC 2.1.2.1). Catalysed by glycine hydroxymethyltransferase: HYI43_04385.
2-Phospho-D-glycerate <=> 3-Phospho-D-glycerate (R01518, EC 5.4.2.11, 5.4.2.12). Catalysed by 2,3-bisphosphoglycerate-dependent phosphoglycerate mutase: HYI43_02980, HYI43_11850; 2,3-bisphosphoglycerate-independent phosphoglycerate mutase: HYI43_09765.
Formate => CO2. Formate + NAD+ <=> H+ + CO2 + NADH (R00519, EC 1.17.1.9). Catalysed by formate dehydrogenase: HYI43_10490; formate dehydrogenase major subunit: fdhF (HYI43_03530).

## Modules complete in this genome
Formaldehyde assimilation, ribulose monophosphate pathway (M00345)
